# Histidine metabolism - Mannheimia granulomatis
KEGG pathway mgra00340
Organism: Mannheimia granulomatis (Prokaryotes > Bacteria > other Gammaproteobacteria > Mannheimia)
The steps and any description are KEGG's general ones. This genome's genes are matched to them by orthology.
Only part of this genome's gene assignments is listed here.
Class: Metabolism > Amino acid metabolism

## Reactions
5-Phospho-alpha-D-ribose 1-diphosphate <=> 1-(5-Phospho-D-ribosyl)-ATP. 1-(5-Phospho-D-ribosyl)-ATP + Diphosphate <=> ATP + 5-Phospho-alpha-D-ribose 1-diphosphate (R01071, EC 2.4.2.17). Catalysed by ATP phosphoribosyltransferase: A4G16_07720.
3-(Imidazol-4-yl)-2-oxopropyl phosphate <=> L-Histidinol phosphate. L-Histidinol phosphate + 2-Oxoglutarate <=> 3-(Imidazol-4-yl)-2-oxopropyl phosphate + L-Glutamate (R03243, EC 2.6.1.9). Catalysed by histidinol-phosphate aminotransferase: A4G16_04010, A4G16_07400.
L-Histidinol => L-Histidinal. L-Histidinol + NAD+ <=> L-Histidinal + NADH + H+ (R03012, EC 1.1.1.23). Catalysed by histidinol dehydrogenase: A4G16_07715.
L-Histidinal => L-Histidine. L-Histidinal + H2O + NAD+ <=> L-Histidine + NADH + H+ (R01163, EC 1.1.1.23). Catalysed by histidinol dehydrogenase: A4G16_07715.
L-Glutamate + L-Cysteine => gamma-L-Glutamyl-L-cysteine. ATP + L-Glutamate + L-Cysteine <=> ADP + Orthophosphate + gamma-L-Glutamyl-L-cysteine (R00894, EC 6.3.2.2). Catalysed by glutamate---cysteine ligase: A4G16_07540.

## Modules complete in this genome
Histidine biosynthesis, PRPP => histidine (M00026)
